AGORA2 Clostridioides difficile ERR1204032: Glycerophospholipid metabolism (part 1 of 2)
Organism: Clostridioides difficile ERR1204032
163 reactions and 22 genes.

reaction | equation | compartment | EC | gene rule | PMID
13PPDHr: 1,3-propanediol dehydrogenase, reversible | 3-Hydroxypropanal + H+ + NADH <=> Propane-1,3-diol + NAD+ | cytosol | 1.1.1.202 | ERR1204032.contigs.RAST.CDS.1025 | -
AIHDUDPMG: anteisoheptadecanoyl-UDP-glucosyltransferase (monoglucosyl) | 1,2-Dianteisoheptadecanoyl-sn-glycerol + UDPglucose <=> H+ + Monoglucosyl-1,2 dianteisoheptadecanoylglycerol + UDP | cytosol | - | ERR1204032.contigs.RAST.CDS.644 | -
AIHDUPDG: anteisoheptadecanoyl-UDP-glucosyltransferase (diglucosyl) | Monoglucosyl-1,2 dianteisoheptadecanoylglycerol + UDPglucose <=> Diglucosyl-1,2 dianteisoheptadecanoylglycerol + H+ + UDP | cytosol | - | ERR1204032.contigs.RAST.CDS.644 | -
AIHPDCOATA: 14-methyl-hexa-decanoyl-ACP[acyl-carrier-protein] transferase | 14-methyl-hexa-decanoyl-ACP + CoA <=> acyl carrier protein + fa12coa,Anteiso-C17:0 CoA Anteisoheptadecanoyl-CoA | cytosol | 2.3.1.180 | ERR1204032.contigs.RAST.CDS.1843 | -
2MBCOATA: 2-methylbutanoyl-CoA[acyl-carrier-protein] transferase | 2-methylbutanoyl-CoA(4-) + acyl carrier protein <=> 2-methylbutanoyl-ACP,2-methylbutyryl-ACP + CoA | cytosol | 2.3.1.180 | ERR1204032.contigs.RAST.CDS.1843 | -
AIPDCOATA: 12-methyl-tetra-decanoyl-ACP[acyl-carrier-protein] transferase | 12-methyl-tetra-decanoyl-ACP + CoA <=> acyl carrier protein + fa4coa,Anteiso-C15:0 CoA Anteisopentadecanoyl-CoA | cytosol | 2.3.1.180 | ERR1204032.contigs.RAST.CDS.1843 | -
IBCOATA: 2-methylpropionyl-CoA[acyl-carrier-protein] transferase | acyl carrier protein + isobutyryl-CoA(4-) <=> 2-methylpropionyl-ACP,isobutyryl-ACP + CoA | cytosol | 2.3.1.180 | ERR1204032.contigs.RAST.CDS.1843 | -
IHDCOATA: 14-methyl-pentadecanoyl-ACP[acyl-carrier-protein] transferase | 14-methyl-pentadecanoyl-ACP + CoA <=> acyl carrier protein + fa6coa,Iso-C16:0 CoA Isohexadecanoyl-CoA | cytosol | 2.3.1.180 | ERR1204032.contigs.RAST.CDS.1843 | -
IHPDCOATA: 15-methyl-hexa-decanoyl-ACP[acyl-carrier-protein] transferase | 15-methyl-hexa-decanoyl-ACP + CoA <=> acyl carrier protein + fa11coa, Iso-C17:0 CoA Isoheptadecanoyl-CoA | cytosol | 2.3.1.180 | ERR1204032.contigs.RAST.CDS.1843 | -
IPDCOATA: 13-methyl-tetra-decanoyl-ACP[acyl-carrier-protein] transferase | 13-methyl-tetra-decanoyl-ACP + CoA <=> acyl carrier protein + fa3coa,Iso-C15:0 CoA Isopentadecanoyl-CoA | cytosol | 2.3.1.180 | ERR1204032.contigs.RAST.CDS.1843 | -
ITDCOATA: 12-methyl-tridecanoyl-ACP[acyl-carrier-protein] transferase | 12-methyl-tridecanoyl-ACP + CoA <=> acyl carrier protein + fa1coa,Iso-C14:0 CoA Isotetradecanoyl-CoA | cytosol | 2.3.1.180 | ERR1204032.contigs.RAST.CDS.1843 | -
IVCOATA: 3-methylbutanoyl-CoA[acyl-carrier-protein] transferase | acyl carrier protein + Isovaleryl-CoA <=> 3-methylbutanoyl-ACP,isovaleryl-ACP + CoA | cytosol | 2.3.1.180 | ERR1204032.contigs.RAST.CDS.1843 | -
PMTCOATA: hexadecanoyl-ACP[acyl-carrier-protein] transferase | CoA + Palmitoyl-ACP (n-C16:0ACP) <=> acyl carrier protein + Palmitoyl-CoA (n-C16:0CoA) | cytosol | 2.3.1.180 | ERR1204032.contigs.RAST.CDS.1843 | -
STCOATA: stearyl-ACP[acyl-carrier-protein] transferase | CoA + Octadecanoyl-ACP (n-C18:0ACP) <=> acyl carrier protein + Stearoyl-CoA (n-C18:0CoA) | cytosol | 2.3.1.180 | ERR1204032.contigs.RAST.CDS.1843 | -
TDCOATA: tetradecanoyl-ACP[acyl-carrier-protein] transferase | CoA + Myristoyl-ACP (n-C14:0ACP) <=> acyl carrier protein + Tetradecanoyl-CoA (n-C14:0CoA) | cytosol | 2.3.1.180 | ERR1204032.contigs.RAST.CDS.1843 | -
ACOAAGPAT140: myristoyl-1-acylglycerol-3-phosphate O-acyltransferase | 1-tetradecanoyl-sn-glycerol 3-phosphate + Tetradecanoyl-CoA (n-C14:0CoA) => CoA + 1,2-ditetradecanoyl-sn-glycerol 3-phosphate | cytosol | 2.3.1.51 | ERR1204032.contigs.RAST.CDS.1600 or ERR1204032.contigs.RAST.CDS.1494 | -
DASYN140: CDP-diacylglycerol synthetase (n-C14:0) | CTP + H+ + 1,2-ditetradecanoyl-sn-glycerol 3-phosphate => CDP-1,2-ditetradecanoylglycerol + Diphosphate | cytosol | 2.7.7.41 | ERR1204032.contigs.RAST.CDS.2358 | -
PGSA140: Phosphatidylglycerol synthase (n-C14:0) | CDP-1,2-ditetradecanoylglycerol + Glycerol 3-phosphate => CMP + H+ + Phosphatidylglycerophosphate (ditetradecanoyl, n-C14:0) | cytosol | 2.7.8.5 | ERR1204032.contigs.RAST.CDS.1949 | -
PGPP140: phosphatidylglycerol phosphate phosphatase (n-C14:0) | H2O + Phosphatidylglycerophosphate (ditetradecanoyl, n-C14:0) => Phosphatidylglycerol (ditetradecanoyl, n-C14:0) + phosphate | cytosol | 3.1.3.27 | ERR1204032.contigs.RAST.CDS.2164 | -
CLPNS140: myristoyl-cardiolipin synthase | 2 Phosphatidylglycerol (ditetradecanoyl, n-C14:0) <=> cardiolipin (tetratetradecanoyl, n-C14:0) + Glycerol | cytosol | 2.7.8.- | ERR1204032.contigs.RAST.CDS.3110 or ERR1204032.contigs.RAST.CDS.893 | -
CLPNS160: palmitoyl-cardiolipin synthase | 2 Phosphatidylglycerol (dihexadecanoyl, n-C16:0) <=> cardiolipin (tetrahexadecanoyl, n-C16:0) + Glycerol | cytosol | 2.7.8.- | ERR1204032.contigs.RAST.CDS.3110 or ERR1204032.contigs.RAST.CDS.893 | -
CLPNS180: stearoyl-cardiolipin synthase | 2 Phosphatidylglycerol (dioctadecanoyl, n-C18:0) <=> cardiolipin (tetraoctadecanoyl, n-C18:0) + Glycerol | cytosol | 2.7.8.- | ERR1204032.contigs.RAST.CDS.893 or ERR1204032.contigs.RAST.CDS.3110 | -
CLPNSAI15: anteisopentadecanoyl-cardiolipin synthase | 2 Phosphatidylglycerol (12-methyl-tetradecanoyl, anteiso-C15) <=> cardiolipin (12-methyl-tetradecanoyl, anteiso-C15) + Glycerol | cytosol | 2.7.8.- | ERR1204032.contigs.RAST.CDS.3110 or ERR1204032.contigs.RAST.CDS.893 | -
CLPNSAI17: anteisoheptadecanoyl-cardiolipin synthase | 2 Phosphatidylglycerol (14-methyl-hexadecanoyl, anteiso-C17) <=> cardiolipin (14-methyl-hexadecanoyl, anteiso-C17) + Glycerol | cytosol | 2.7.8.- | ERR1204032.contigs.RAST.CDS.893 or ERR1204032.contigs.RAST.CDS.3110 | -
CLPNSI14: isotetradecanoyl-cardiolipin synthase | 2 Phosphatidylglycerol (12-methyltridecanoyl, iso-C14) <=> cardiolipin (12-methyl-tridecanoyl, iso-C14) + Glycerol | cytosol | 2.7.8.- | ERR1204032.contigs.RAST.CDS.3110 or ERR1204032.contigs.RAST.CDS.893 | -
CLPNSI15: isopentadecanoyl-cardiolipin synthase | 2 Phosphatidylglycerol (13-methyltetradecanoyl, iso-C15) <=> cardiolipin (13-methyl-tetradecanoyl, iso-C15) + Glycerol | cytosol | 2.7.8.- | ERR1204032.contigs.RAST.CDS.893 or ERR1204032.contigs.RAST.CDS.3110 | -
CLPNSI16: isohexadecanoyl-cardiolipin synthase | 2 Phosphatidylglycerol (14-methylpentadecanoyl, iso-C16) <=> cardiolipin (14-methyl-pentadecanoyl, iso-C16) + Glycerol | cytosol | 2.7.8.- | ERR1204032.contigs.RAST.CDS.893 or ERR1204032.contigs.RAST.CDS.3110 | -
CLPNSI17: isoheptadecanoyl-cardiolipin synthase | 2 Phosphatidylglycerol (15-methyl-hexadecanoyl, iso-C17) <=> cardiolipin (15-methyl-hexadecanoyl, iso-C17) + Glycerol | cytosol | 2.7.8.- | ERR1204032.contigs.RAST.CDS.893 or ERR1204032.contigs.RAST.CDS.3110 | -
GLYK: Glycerol Kinase | ATP + Glycerol => ADP + Glycerol 3-phosphate + H+ | cytosol | 2.7.1.30 | ERR1204032.contigs.RAST.CDS.2645 or ERR1204032.contigs.RAST.CDS.2006 | -
G3PAT120: glycerol-3-phosphate acyltransferase (C12:0) | Dodecanoyl-ACP (n-C12:0ACP) + Glycerol 3-phosphate => 1-acyl-sn-glycerol 3-phosphate(2-) + acyl carrier protein | cytosol | 2.3.1.15 | ERR1204032.contigs.RAST.CDS.2223 and ERR1204032.contigs.RAST.CDS.1846 | -
AGPAT120: 1-tetradecanoyl-sn-glycerol 3-phosphate O-acyltransferase (n-C12:0) | 1-acyl-sn-glycerol 3-phosphate(2-) + Dodecanoyl-ACP (n-C12:0ACP) => acyl carrier protein + 1,2-didodecanoyl-sn-glycerol 3-phosphate | cytosol | 2.3.1.51 | ERR1204032.contigs.RAST.CDS.1600 or ERR1204032.contigs.RAST.CDS.1494 | -
DASYN120: CDP-diacylglycerol synthetase (n-C12:0) | CTP + H+ + 1,2-didodecanoyl-sn-glycerol 3-phosphate => CDP-1,2-didodecanoylglycerol + Diphosphate | cytosol | 2.7.7.41 | ERR1204032.contigs.RAST.CDS.2358 | -
PGSA120: Phosphatidylglycerol synthase (n-C12:0) | CDP-1,2-didodecanoylglycerol + Glycerol 3-phosphate => CMP + H+ + Phosphatidylglycerophosphate (didodecanoyl, n-C12:0) | cytosol | 2.7.8.5 | ERR1204032.contigs.RAST.CDS.1949 | -
PGPP120: phosphatidylglycerol phosphate phosphatase (n-C14:0) | H2O + Phosphatidylglycerophosphate (didodecanoyl, n-C12:0) => Phosphatidylglycerol (didodecanoyl, n-C12:0) + phosphate | cytosol | 3.1.3.27 | ERR1204032.contigs.RAST.CDS.2164 | -
LPLIPAL1A120: Lysophospholipase L1 (2-acylglycerophosphotidate, n-C12:0) | 1-acyl-sn-glycerol 3-phosphate(2-) + H2O => laurate + Glycerol 3-phosphate + H+ | cytosol | 3.1.1.5 | (ERR1204032.contigs.RAST.CDS.564 or ERR1204032.contigs.RAST.CDS.3279) or ERR1204032.contigs.RAST.CDS.45 | -
G3PAT140: glycerol-3-phosphate acyltransferase (C14:0) | Glycerol 3-phosphate + Myristoyl-ACP (n-C14:0ACP) => 1-tetradecanoyl-sn-glycerol 3-phosphate + acyl carrier protein | cytosol | 2.3.1.15 | ERR1204032.contigs.RAST.CDS.1846 and ERR1204032.contigs.RAST.CDS.2223 | -
AGPAT140: 1-tetradecanoyl-sn-glycerol 3-phosphate O-acyltransferase (n-C14:0) | 1-tetradecanoyl-sn-glycerol 3-phosphate + Myristoyl-ACP (n-C14:0ACP) => acyl carrier protein + 1,2-ditetradecanoyl-sn-glycerol 3-phosphate | cytosol | 2.3.1.51 | ERR1204032.contigs.RAST.CDS.1600 or ERR1204032.contigs.RAST.CDS.1494 | -
LPLIPAL1A140: Lysophospholipase L1 (2-acylglycerophosphotidate, n-C14:0) | 1-tetradecanoyl-sn-glycerol 3-phosphate + H2O => Glycerol 3-phosphate + H+ + tetradecanoate (n-C14:0) | cytosol | 3.1.1.5 | (ERR1204032.contigs.RAST.CDS.564 or ERR1204032.contigs.RAST.CDS.3279) or ERR1204032.contigs.RAST.CDS.45 | -
G3PAT141: glycerol-3-phosphate acyltransferase (C14:1) | Glycerol 3-phosphate + cis-tetradec-7-enoyl-[acyl-carrier protein] (n-C14:1) => 1-tetradec-7-enoyl-sn-glycerol 3-phosphate + acyl carrier protein | cytosol | 2.3.1.15 | ERR1204032.contigs.RAST.CDS.1846 and ERR1204032.contigs.RAST.CDS.2223 | -
AGPAT141: 1-tetradec-7-enoyl-sn-glycerol 3-phosphate O-acyltransferase (n-C14:1) | 1-tetradec-7-enoyl-sn-glycerol 3-phosphate + cis-tetradec-7-enoyl-[acyl-carrier protein] (n-C14:1) => acyl carrier protein + 1,2-ditetradec-7-enoyl-sn-glycerol 3-phosphate | cytosol | 2.3.1.51 | ERR1204032.contigs.RAST.CDS.1494 or ERR1204032.contigs.RAST.CDS.1600 | -
DASYN141: CDP-diacylglycerol synthetase (n-C14:1) | CTP + H+ + 1,2-ditetradec-7-enoyl-sn-glycerol 3-phosphate => CDP-1,2-ditetradec-7-enoylglycerol + Diphosphate | cytosol | 2.7.7.41 | ERR1204032.contigs.RAST.CDS.2358 | -
PGSA141: Phosphatidylglycerol synthase (n-C14:1) | CDP-1,2-ditetradec-7-enoylglycerol + Glycerol 3-phosphate => CMP + H+ + Phosphatidylglycerophosphate (ditetradec-7-enoyl, n-C14:1) | cytosol | 2.7.8.5 | ERR1204032.contigs.RAST.CDS.1949 | -
PGPP141: phosphatidylglycerol phosphate phosphatase (n-C14:1) | H2O + Phosphatidylglycerophosphate (ditetradec-7-enoyl, n-C14:1) => Phosphatidylglycerol (ditetradec-7-enoyl, n-C14:1) + phosphate | cytosol | 3.1.3.27 | ERR1204032.contigs.RAST.CDS.2164 | -
LPLIPAL1A141: Lysophospholipase L1 (2-acylglycerophosphotidate, n-C14:1) | 1-tetradec-7-enoyl-sn-glycerol 3-phosphate + H2O => Glycerol 3-phosphate + H+ + tetradecenoate (n-C14:1) | cytosol | 3.1.1.5 | (ERR1204032.contigs.RAST.CDS.564 or ERR1204032.contigs.RAST.CDS.3279) or ERR1204032.contigs.RAST.CDS.45 | -
G3PAT160: glycerol-3-phosphate acyltransferase (C16:0) | Glycerol 3-phosphate + Palmitoyl-ACP (n-C16:0ACP) => 1-hexadecanoyl-sn-glycerol 3-phosphate + acyl carrier protein | cytosol | 2.3.1.15 | ERR1204032.contigs.RAST.CDS.1846 and ERR1204032.contigs.RAST.CDS.2223 | -
ACOAAGPAT160: palmitoyl-1-acylglycerol-3-phosphate O-acyltransferase | 1-hexadecanoyl-sn-glycerol 3-phosphate + Palmitoyl-CoA (n-C16:0CoA) => CoA + 1,2-dihexadecanoyl-sn-glycerol 3-phosphate | cytosol | 2.3.1.51 | ERR1204032.contigs.RAST.CDS.1494 or ERR1204032.contigs.RAST.CDS.1600 | -
DASYN160: CDP-diacylglycerol synthetase (n-C16:0) | CTP + H+ + 1,2-dihexadecanoyl-sn-glycerol 3-phosphate => CDP-1,2-dihexadecanoylglycerol + Diphosphate | cytosol | 2.7.7.41 | ERR1204032.contigs.RAST.CDS.2358 | -
PGSA160: Phosphatidylglycerol synthase (n-C16:0) | CDP-1,2-dihexadecanoylglycerol + Glycerol 3-phosphate => CMP + H+ + Phosphatidylglycerophosphate (dihexadecanoyl, n-C16:0) | cytosol | 2.7.8.5 | ERR1204032.contigs.RAST.CDS.1949 | -
PGPP160: phosphatidylglycerol phosphate phosphatase (n-C16:0) | H2O + Phosphatidylglycerophosphate (dihexadecanoyl, n-C16:0) => Phosphatidylglycerol (dihexadecanoyl, n-C16:0) + phosphate | cytosol | 3.1.3.27 | ERR1204032.contigs.RAST.CDS.2164 | -
AGPAT160: 1-hexadecanoyl-sn-glycerol 3-phosphate O-acyltransferase (n-C16:0) | 1-hexadecanoyl-sn-glycerol 3-phosphate + Palmitoyl-ACP (n-C16:0ACP) => acyl carrier protein + 1,2-dihexadecanoyl-sn-glycerol 3-phosphate | cytosol | 2.3.1.51 | ERR1204032.contigs.RAST.CDS.1600 or ERR1204032.contigs.RAST.CDS.1494 | -
LPLIPAL1A160: Lysophospholipase L1 (2-acylglycerophosphotidate, n-C16:0) | 1-hexadecanoyl-sn-glycerol 3-phosphate + H2O => Glycerol 3-phosphate + H+ + Hexadecanoate (n-C16:0) | cytosol | 3.1.1.5 | (ERR1204032.contigs.RAST.CDS.564 or ERR1204032.contigs.RAST.CDS.3279) or ERR1204032.contigs.RAST.CDS.45 | -
G3PAT161: glycerol-3-phosphate acyltransferase (C16:1) | Glycerol 3-phosphate + cis-hexadec-9-enoyl-[acyl-carrier protein] (n-C16:1) => 1-hexadec-9-enoyl-sn-glycerol 3-phosphate + acyl carrier protein | cytosol | 2.3.1.15 | ERR1204032.contigs.RAST.CDS.1846 and ERR1204032.contigs.RAST.CDS.2223 | -
AGPAT161: 1-hexadec-7-enoyl-sn-glycerol 3-phosphate O-acyltransferase (n-C16:1) | 1-hexadec-9-enoyl-sn-glycerol 3-phosphate + cis-hexadec-9-enoyl-[acyl-carrier protein] (n-C16:1) => acyl carrier protein + 1,2-dihexadec-9-enoyl-sn-glycerol 3-phosphate | cytosol | 2.3.1.51 | ERR1204032.contigs.RAST.CDS.1600 or ERR1204032.contigs.RAST.CDS.1494 | -
DASYN161: CDP-diacylglycerol synthetase (n-C16:1) | CTP + H+ + 1,2-dihexadec-9-enoyl-sn-glycerol 3-phosphate => CDP-1,2-dihexadec-9-enoylglycerol + Diphosphate | cytosol | 2.7.7.41 | ERR1204032.contigs.RAST.CDS.2358 | -
PGSA161: Phosphatidylglycerol synthase (n-C16:1) | CDP-1,2-dihexadec-9-enoylglycerol + Glycerol 3-phosphate => CMP + H+ + Phosphatidylglycerophosphate (dihexadec-9-enoyl, n-C16:1) | cytosol | 2.7.8.5 | ERR1204032.contigs.RAST.CDS.1949 | -
PGPP161: phosphatidylglycerol phosphate phosphatase (n-C16:1) | H2O + Phosphatidylglycerophosphate (dihexadec-9-enoyl, n-C16:1) => Phosphatidylglycerol (dihexadec-9-enoyl, n-C16:1) + phosphate | cytosol | 3.1.3.27 | ERR1204032.contigs.RAST.CDS.2164 | -
LPLIPAL1A161: Lysophospholipase L1 (2-acylglycerophosphotidate, n-C16:1) | 1-hexadec-9-enoyl-sn-glycerol 3-phosphate + H2O => Glycerol 3-phosphate + H+ + Hexadecenoate (n-C16:1) | cytosol | 3.1.1.5 | (ERR1204032.contigs.RAST.CDS.564 or ERR1204032.contigs.RAST.CDS.3279) or ERR1204032.contigs.RAST.CDS.45 | -
G3PAT180: glycerol-3-phosphate acyltransferase (C18:0) | Glycerol 3-phosphate + Octadecanoyl-ACP (n-C18:0ACP) => 1-octadecanoyl-sn-glycerol 3-phosphate + acyl carrier protein | cytosol | 2.3.1.15 | ERR1204032.contigs.RAST.CDS.2223 and ERR1204032.contigs.RAST.CDS.1846 | -
ACOAAGPAT180: stearoyl-1-acylglycerol-3-phosphate O-acyltransferase | 1-octadecanoyl-sn-glycerol 3-phosphate + Stearoyl-CoA (n-C18:0CoA) => CoA + 1,2-dioctadecanoyl-sn-glycerol 3-phosphate | cytosol | 2.3.1.51 | ERR1204032.contigs.RAST.CDS.1494 or ERR1204032.contigs.RAST.CDS.1600 | -
DASYN180: CDP-diacylglycerol synthetase (n-C18:0) | CTP + H+ + 1,2-dioctadecanoyl-sn-glycerol 3-phosphate => CDP-1,2-dioctadecanoylglycerol + Diphosphate | cytosol | 2.7.7.41 | ERR1204032.contigs.RAST.CDS.2358 | -
PGSA180: Phosphatidylglycerol synthase (n-C18:0) | CDP-1,2-dioctadecanoylglycerol + Glycerol 3-phosphate => CMP + H+ + Phosphatidylglycerophosphate (dioctadecanoyl, n-C18:0) | cytosol | 2.7.8.5 | ERR1204032.contigs.RAST.CDS.1949 | -
PGPP180: phosphatidylglycerol phosphate phosphatase (n-C18:0) | H2O + Phosphatidylglycerophosphate (dioctadecanoyl, n-C18:0) => Phosphatidylglycerol (dioctadecanoyl, n-C18:0) + phosphate | cytosol | 3.1.3.27 | ERR1204032.contigs.RAST.CDS.2164 | -
PSSA180: Phosphatidylserine syntase (n-C18:0) | CDP-1,2-dioctadecanoylglycerol + L-serine => CMP + H+ + phosphatidylserine (dioctadecanoyl, n-C18:0) | cytosol | 2.7.8.8 | - | -
PSD180: Phosphatidylserine decarboxylase (n-C18:0) | H+ + phosphatidylserine (dioctadecanoyl, n-C18:0) => CO2 + phosphatidylethanolamine (dioctadecanoyl, n-C18:0) | cytosol | 4.1.1.65 | - | -
AGPAT180: 1-octadecanoyl-sn-glycerol 3-phosphate O-acyltransferase (n-C18:0) | 1-octadecanoyl-sn-glycerol 3-phosphate + Octadecanoyl-ACP (n-C18:0ACP) => acyl carrier protein + 1,2-dioctadecanoyl-sn-glycerol 3-phosphate | cytosol | 2.3.1.51 | ERR1204032.contigs.RAST.CDS.1600 or ERR1204032.contigs.RAST.CDS.1494 | -
LPLIPAL1A180: Lysophospholipase L1 (2-acylglycerophosphotidate, n-C18:0) | 1-octadecanoyl-sn-glycerol 3-phosphate + H2O => Glycerol 3-phosphate + H+ + octadecanoate (n-C18:0) | cytosol | 3.1.1.5 | (ERR1204032.contigs.RAST.CDS.3279 or ERR1204032.contigs.RAST.CDS.564) or ERR1204032.contigs.RAST.CDS.45 | -
G3PAT181: glycerol-3-phosphate acyltransferase (C18:1) | Glycerol 3-phosphate + cis-octadec-11-enoyl-[acyl-carrier protein] (n-C18:1) => 1-octadec-11-enoyl-sn-glycerol 3-phosphate + acyl carrier protein | cytosol | 2.3.1.15 | ERR1204032.contigs.RAST.CDS.2223 and ERR1204032.contigs.RAST.CDS.1846 | -
AGPAT181: 1-octadec-7-enoyl-sn-glycerol 3-phosphate O-acyltransferase (n-C18:1) | 1-octadec-11-enoyl-sn-glycerol 3-phosphate + cis-octadec-11-enoyl-[acyl-carrier protein] (n-C18:1) => acyl carrier protein + 1,2-dioctadec-11-enoyl-sn-glycerol 3-phosphate | cytosol | 2.3.1.51 | ERR1204032.contigs.RAST.CDS.1494 or ERR1204032.contigs.RAST.CDS.1600 | -
DASYN181: CDP-diacylglycerol synthetase (n-C18:1) | CTP + H+ + 1,2-dioctadec-11-enoyl-sn-glycerol 3-phosphate => CDP-1,2-dioctadec-11-enoylglycerol + Diphosphate | cytosol | 2.7.7.41 | ERR1204032.contigs.RAST.CDS.2358 | -
PGSA181: Phosphatidylglycerol synthase (n-C18:1) | CDP-1,2-dioctadec-11-enoylglycerol + Glycerol 3-phosphate => CMP + H+ + Phosphatidylglycerophosphate (dioctadec-11-enoyl, n-C18:1) | cytosol | 2.7.8.5 | ERR1204032.contigs.RAST.CDS.1949 | -
PGPP181: phosphatidylglycerol phosphate phosphatase (n-C18:1) | H2O + Phosphatidylglycerophosphate (dioctadec-11-enoyl, n-C18:1) => Phosphatidylglycerol (dioctadec-11-enoyl, n-C18:1) + phosphate | cytosol | 3.1.3.27 | ERR1204032.contigs.RAST.CDS.2164 | -
LPLIPAL1A181: Lysophospholipase L1 (2-acylglycerophosphotidate, n-C18:1) | 1-octadec-11-enoyl-sn-glycerol 3-phosphate + H2O => Glycerol 3-phosphate + H+ + octadecenoate (n-C18:1) | cytosol | 3.1.1.5 | (ERR1204032.contigs.RAST.CDS.564 or ERR1204032.contigs.RAST.CDS.3279) or ERR1204032.contigs.RAST.CDS.45 | -
G3PATAI15: anteisopentadecanoyl-glycerol-3-phosphate O-acyltransferase | fa4coa,Anteiso-C15:0 CoA Anteisopentadecanoyl-CoA + Glycerol 3-phosphate + H+ => 1-anteisopentadecanoyl-sn-glycerol 3-phosphate (12-methyl-tetradecanoyl, anteiso-C15) + CoA | cytosol | 2.3.1.15 | ERR1204032.contigs.RAST.CDS.2223 and ERR1204032.contigs.RAST.CDS.1846 | -
ACOAAGPATAI15: anteisopentadecanoyl-1-acylglycerol-3-phosphate O-acyltransferase | 1-anteisopentadecanoyl-sn-glycerol 3-phosphate (12-methyl-tetradecanoyl, anteiso-C15) + fa4coa,Anteiso-C15:0 CoA Anteisopentadecanoyl-CoA => CoA + H+ + 1,2-dianteisopentadecanoyl-sn-glycerol 3-phosphate (12-methyl-tetradecanoyl, anteiso-C15) | cytosol | 2.3.1.51 | ERR1204032.contigs.RAST.CDS.1494 or ERR1204032.contigs.RAST.CDS.1600 | -
DASYNAI15: anteisopentadecanoyl-phosphatidate cytidylyltransferase | CTP + H+ + 1,2-dianteisopentadecanoyl-sn-glycerol 3-phosphate (12-methyl-tetradecanoyl, anteiso-C15) => CDP-1,2-dianteisopentadecanoylglycerol (12-methyl-tetradecanoyl, anteiso-C15) + Diphosphate | cytosol | 2.7.7.41 | ERR1204032.contigs.RAST.CDS.2358 | -
PGSAAI15: anteisopentadecanoyl-CDPdiacylglycerolsn-glycerol-3-phosphate 3-phosphatidyltransferase | CDP-1,2-dianteisopentadecanoylglycerol (12-methyl-tetradecanoyl, anteiso-C15) + Glycerol 3-phosphate => CMP + H+ + Phosphatidylglycerophosphate (12-methyl-tetradecanoyl, anteiso-C15) | cytosol | 2.7.8.5 | ERR1204032.contigs.RAST.CDS.1949 | -
PGPPAI15: anteisopentadecanoyl-Phosphatidylglycerophosphate phosphohydrolase | H2O + Phosphatidylglycerophosphate (12-methyl-tetradecanoyl, anteiso-C15) => Phosphatidylglycerol (12-methyl-tetradecanoyl, anteiso-C15) + phosphate | cytosol | 3.1.3.27 | ERR1204032.contigs.RAST.CDS.2164 | -
G3PATAI17: anteisoheptadecanoyl-glycerol-3-phosphate O-acyltransferase | fa12coa,Anteiso-C17:0 CoA Anteisoheptadecanoyl-CoA + Glycerol 3-phosphate => 1-anteisoheptadecanoyl-sn-glycerol 3-phosphate (14-methyl-hexadecanoyl, anteiso-C17) + CoA | cytosol | 2.3.1.15 | ERR1204032.contigs.RAST.CDS.2223 and ERR1204032.contigs.RAST.CDS.1846 | -
ACOAAGPATAI17: anteisoheptadecanoyl-1-acylglycerol-3-phosphate O-acyltransferase | 1-anteisoheptadecanoyl-sn-glycerol 3-phosphate (14-methyl-hexadecanoyl, anteiso-C17) + fa12coa,Anteiso-C17:0 CoA Anteisoheptadecanoyl-CoA => CoA + 1,2-dianteisoheptadecanoyl-sn-glycerol 3-phosphate (14-methyl-hexadecanoyl, anteiso-C17) | cytosol | 2.3.1.51 | ERR1204032.contigs.RAST.CDS.1494 or ERR1204032.contigs.RAST.CDS.1600 | -
DASYNAI17: anteisoheptadecanoyl-phosphatidate cytidylyltransferase | CTP + H+ + 1,2-dianteisoheptadecanoyl-sn-glycerol 3-phosphate (14-methyl-hexadecanoyl, anteiso-C17) => CDP-1,2-dianteisoheptadecanoylglycerol (14-methyl-hexadecanoyl, anteiso-C17) + Diphosphate | cytosol | 2.7.7.41 | ERR1204032.contigs.RAST.CDS.2358 | -
PGSAAI17: anteisoheptadecanoyl-CDPdiacylglycerolsn-glycerol-3-phosphate 3-phosphatidyltransferase | CDP-1,2-dianteisoheptadecanoylglycerol (14-methyl-hexadecanoyl, anteiso-C17) + Glycerol 3-phosphate => CMP + H+ + Phosphatidylglycerophosphate (14-methyl-hexadecanoyl, anteiso-C17) | cytosol | 2.7.8.5 | ERR1204032.contigs.RAST.CDS.1949 | -
PGPPAI17: anteisoheptadecanoyl-Phosphatidylglycerophosphate phosphohydrolase | H2O + Phosphatidylglycerophosphate (14-methyl-hexadecanoyl, anteiso-C17) => Phosphatidylglycerol (14-methyl-hexadecanoyl, anteiso-C17) + phosphate | cytosol | 3.1.3.27 | ERR1204032.contigs.RAST.CDS.2164 | -
PSSAAI17: anteisoheptadecanoyl-CDPdiacylglycerol-serine O-phosphatidyltransferase | CDP-1,2-dianteisoheptadecanoylglycerol (14-methyl-hexadecanoyl, anteiso-C17) + L-serine => CMP + H+ + Phosphatidylserine (14-methyl-hexadecanoyl, anteiso-C17) | cytosol | 2.7.8.8 | - | -
PSDAI17: anteisoheptadecanoyl-phosphatidylserine decarboxylase | H+ + Phosphatidylserine (14-methyl-hexadecanoyl, anteiso-C17) => CO2 + Phosphatidylethanolamine (14-methyl-hexadecanoyl, anteiso-C17) | cytosol | 4.1.1.65 | - | -
G3PATI14: isotetradecanoyl-glycerol-3-phosphate O-acyltransferase | Glycerol 3-phosphate + H+ + fa1coa,Iso-C14:0 CoA Isotetradecanoyl-CoA => 1-isotetradecanoyl-sn-glycerol 3-phosphate (12-methyl-tridecanoyl, iso-C14) + CoA | cytosol | 2.3.1.15 | ERR1204032.contigs.RAST.CDS.2223 and ERR1204032.contigs.RAST.CDS.1846 | -
ACOAAGPATI14: isotetradecanoyl-1-acylglycerol-3-phosphate O-acyltransferase | 1-isotetradecanoyl-sn-glycerol 3-phosphate (12-methyl-tridecanoyl, iso-C14) + fa1coa,Iso-C14:0 CoA Isotetradecanoyl-CoA => CoA + H+ + 1,2-diisotetradecanoyl-sn-glycerol 3-phosphate (12-methyl-tridecanoyl, iso-C14) | cytosol | 2.3.1.51 | ERR1204032.contigs.RAST.CDS.1494 or ERR1204032.contigs.RAST.CDS.1600 | -